EMBL GEMs Oceanicella actignis CGMCC 1 10808: Nucleotide Salvage Pathway
Organism: Oceanicella actignis CGMCC 1 10808
82 reactions and 50 genes.
The model file names no subsystems; reactions are grouped by the subsystem or pathway that their identifiers have in BiGG, VMH, KEGG or MetaCyc, so a group may be only a fragment of its pathway.

1. Adenylate kinase (ADK1), EC 2.7.4.3
   AMP + ATP <=> 2 ADP  (cytosol)
   Genes: WP_072747780.1

2. Adentylate kinase (GTP) (ADK3), EC 2.7.4.4
   AMP + GTP <=> ADP + GDP  (cytosol)
   Genes: WP_072747780.1

3. Adenylate cyclase (ADNCYC), EC 4.6.1.1
   ATP => CAMP + Diphosphate  (cytosol)
   Genes: WP_072746691.1 and WP_072748094.1 and WP_083581278.1

4. 3',5'-cyclic-nucleotide phosphodiesterase (PDE1), EC 3.1.4.53
   CAMP + H2O => AMP + H+  (cytosol)
   Genes: WP_072746377.1 or WP_091764237.1

5. ATP amine hydrolysis (spontaneous) (ATPHs), EC 3.5.4.18
   ATP + H+ + H2O => ITP + Ammonium  (cytosol)
   Genes: none (spontaneous)

6. Adentylate kinase (ITP) (ADK4)
   AMP + ITP <=> ADP + IDP  (cytosol)
   Genes: WP_072747780.1

7. Nucleoside triphosphate pyrophosphorylase (itp) (NTPP9), EC 3.6.1.8
   H2O + ITP => H+ + IMP + Diphosphate  (cytosol)
   Genes: WP_072746914.1

8. 5'-nucleotidase (IMP) (NTD11), EC 3.1.3.5
   H2O + IMP => Inosine + Phosphate  (cytosol)
   Genes: WP_072745808.1

9. Purine-nucleoside phosphorylase (Inosine) (PUNP5), EC 2.4.2.15
   Inosine + Phosphate <=> Hypoxanthine + Alpha-D-Ribose 1-phosphate  (cytosol)
   Genes: WP_072746432.1 or WP_072747040.1

10. Hypoxanthine dehydrogenase (HXAND), EC 1.17.1.4
   H2O + Hypoxanthine + NAD+ => H+ + NADH + Xanthine  (cytosol)
   Genes: WP_072746858.1 or WP_072747910.1 or WP_091764251.1 or (WP_072745687.1 and WP_072745688.1)

11. Purine-nucleoside phosphorylase (Xanthosine) (PUNP7), EC 2.4.2.1
   Phosphate + Xanthosine <=> Alpha-D-Ribose 1-phosphate + Xanthine  (cytosol)
   Genes: WP_072746432.1 or WP_072747040.1

12. Purine-nucleoside phosphorylase (Adenosine) (PUNP1), EC 2.4.2.1
   Adenosine + Phosphate <=> Adenine + Alpha-D-Ribose 1-phosphate  (cytosol)
   Genes: WP_072746432.1 or WP_072747040.1

13. Adenine deaminase (ADD), EC 3.5.4.2
   Adenine + H+ + H2O => Hypoxanthine + Ammonium  (cytosol)
   Genes: WP_072748118.1

14. Hypoxanthine phosphoribosyltransferase (Hypoxanthine) (HXPRT), EC 2.4.2.8
   Hypoxanthine + 5-Phospho-alpha-D-ribose 1-diphosphate => IMP + Diphosphate  (cytosol)
   Genes: WP_072745986.1 or WP_072748356.1

15. Purine-nucleoside phosphorylase (Deoxyinosine) (PUNP6), EC 2.4.2.4
   Deoxyinosine + Phosphate <=> 2-Deoxy-D-ribose 1-phosphate + Hypoxanthine  (cytosol)
   Genes: WP_072746432.1 or WP_072747040.1

16. Deoxyuridine phosphorylase (DURIPP), EC 2.4.2.4
   Deoxyuridine + Phosphate <=> 2-Deoxy-D-ribose 1-phosphate + Uracil  (cytosol)
   Genes: WP_072746430.1 or WP_072746506.1 or WP_072747040.1

17. Purine-nucleoside phosphorylase (Deoxyadenosine) (PUNP2), EC 2.4.2.1
   Deoxyadenosine + Phosphate <=> 2-Deoxy-D-ribose 1-phosphate + Adenine  (cytosol)
   Genes: WP_072746432.1 or WP_072747040.1

18. Purine-nucleoside phosphorylase (Deoxyguanosine) (PUNP4), EC 2.4.2.4
   Deoxyguanosine + Phosphate <=> 2-Deoxy-D-ribose 1-phosphate + Guanine  (cytosol)
   Genes: WP_072746432.1 or WP_072747040.1

19. Thymidine phosphorylase (TMDPP), EC 2.4.2.4
   Phosphate + Thymidine <=> 2-Deoxy-D-ribose 1-phosphate + Thymine  (cytosol)
   Genes: WP_072746430.1 or WP_072746506.1

20. Guanine deaminase (GUAD), EC 3.5.4.3
   Guanine + H+ + H2O => Ammonium + Xanthine  (cytosol)
   Genes: WP_072745679.1

21. Xanthine dehydrogenase (XAND), EC 1.17.1.4
   H2O + NAD+ + Xanthine => H+ + NADH + Urate  (cytosol)
   Genes: WP_072746858.1 or WP_072747910.1 or WP_091764251.1 or (WP_072745687.1 and WP_072745688.1)

22. Xanthine phosphoribosyltransferase (XPPT), EC 2.4.2.8
   5-Phospho-alpha-D-ribose 1-diphosphate + Xanthine => Diphosphate + Xanthosine 5'-phosphate  (cytosol)
   Genes: WP_072745986.1

23. 5'-nucleotidase (XMP) (NTD10), EC 3.1.3.5
   H2O + Xanthosine 5'-phosphate => Phosphate + Xanthosine  (cytosol)
   Genes: WP_072745808.1 or WP_072747080.1

24. Guanine phosphoribosyltransferase (GUAPRT), EC 2.4.2.8
   Guanine + 5-Phospho-alpha-D-ribose 1-diphosphate => GMP + Diphosphate  (cytosol)
   Genes: WP_072745986.1 or WP_072748356.1

25. Guanylate kinase (GMP:ATP) (GK1), EC 2.7.4.8
   ATP + GMP <=> ADP + GDP  (cytosol)
   Genes: WP_083581058.1

26. 5'-nucleotidase (GMP) (NTD9), EC 3.1.3.5
   GMP + H2O => Guanosine + Phosphate  (cytosol)
   Genes: WP_072745808.1 or WP_072747080.1

27. Purine-nucleoside phosphorylase (Guanosine) (PUNP3), EC 2.4.2.15
   Guanosine + Phosphate <=> Guanine + Alpha-D-Ribose 1-phosphate  (cytosol)
   Genes: WP_072746432.1 or WP_072747040.1

28. Uracil phosphoribosyltransferase (UPPRT), EC 2.4.2.9
   5-Phospho-alpha-D-ribose 1-diphosphate + Uracil => Diphosphate + UMP  (cytosol)
   Genes: WP_072746427.1

29. 5'-nucleotidase (UMP) (NTD2), EC 3.1.3.5
   H2O + UMP => Phosphate + Uridine  (cytosol)
   Genes: WP_072745808.1 or WP_072747080.1

30. UMP kinase (UMPK), EC 2.7.4.4
   ATP + UMP <=> ADP + UDP  (cytosol)
   Genes: WP_072746469.1 or WP_083581598.1

31. Cytosine deaminase (CSND), EC 3.5.4.1
   Cytosine + H+ + H2O => Ammonium + Uracil  (cytosol)
   Genes: WP_072746809.1 or WP_083581357.1

32. Cytidylate kinase (CMP) (CYTK1), EC 2.7.4.25
   ATP + CMP <=> ADP + CDP  (cytosol)
   Genes: WP_072746469.1 or WP_083581598.1

33. Nucleoside-diphosphate kinase (ATP:CDP) (NDPK3), EC 2.7.4.6
   ATP + CDP <=> ADP + CTP  (cytosol)
   Genes: WP_072745881.1 or WP_072747780.1

34. Nucleoside triphosphate pyrophosphorylase (ctp) (NTPP4), EC 3.6.1.8
   CTP + H2O => CMP + H+ + Diphosphate  (cytosol)
   Genes: WP_072748348.1 or WP_083581414.1

35. Ribonucleoside-diphosphate reductase (CDP) (RNDR3), EC 1.17.4.1
   CDP + Reduced thioredoxin => DCDP + H2O + Oxidized thioredoxin  (cytosol)
   Genes: WP_072748050.1 or WP_072748397.1 or WP_083581322.1

36. Cytidylate kinase (dCMP) (CYTK2), EC 2.7.4.25
   ATP + DCMP <=> ADP + DCDP  (cytosol)
   Genes: WP_072746469.1 or WP_083581598.1

37. Nucleoside-diphosphate kinase (ATP:dCDP) (NDPK7), EC 2.7.4.6
   ATP + DCDP <=> ADP + DCTP  (cytosol)
   Genes: WP_072745881.1 or WP_072747780.1

38. Nucleoside triphosphate pyrophosphorylase (dctp) (NTPP3), EC 3.6.1.65
   DCTP + H2O => DCMP + H+ + Diphosphate  (cytosol)
   Genes: WP_072748348.1 or WP_083581414.1

39. 5'-nucleotidase (dCMP) (NTD3), EC 3.1.3.89
   DCMP + H2O => Deoxycytidine + Phosphate  (cytosol)
   Genes: WP_072745808.1 or WP_072747080.1

40. Deoxycytidine deaminase (DCYTD), EC 3.5.4.5
   Deoxycytidine + H+ + H2O => Deoxyuridine + Ammonium  (cytosol)
   Genes: WP_072746433.1

41. Deoxyuridine kinase (ATP:Deoxyuridine) (DURIK1), EC 2.7.1.21
   ATP + Deoxyuridine => ADP + DUMP + H+  (cytosol)
   Genes: WP_072748049.1

42. 5'-nucleotidase (dUMP) (NTD1), EC 3.1.3.89
   DUMP + H2O => Deoxyuridine + Phosphate  (cytosol)
   Genes: WP_072745808.1 or WP_072747080.1

43. Thymidylate synthase (TMDS), EC 2.1.1.45
   DUMP + 5,10-Methylenetetrahydrofolate => 7,8-Dihydrofolate + DTMP  (cytosol)
   Genes: WP_072746756.1

44. DTMP kinase (DTMPK), EC 2.7.4.9
   ATP + DTMP <=> ADP + DTDP  (cytosol)
   Genes: WP_072747607.1

45. Nucleoside-diphosphate kinase (ATP:dTDP) (NDPK4), EC 2.7.4.6
   ATP + DTDP <=> ADP + DTTP  (cytosol)
   Genes: WP_072745881.1 or WP_072747780.1

46. Nucleoside triphosphate pyrophosphorylase (dttp) (NTPP7), EC 3.6.1.19
   DTTP + H2O => DTMP + H+ + Diphosphate  (cytosol)
   Genes: WP_072748348.1

47. 5'-nucleotidase (dTMP) (NTD5), EC 3.1.3.89
   DTMP + H2O => Phosphate + Thymidine  (cytosol)
   Genes: WP_072745808.1 or WP_072747080.1

48. Thymidine kinase (ATP:thymidine) (TMDK1), EC 2.7.1.21
   ATP + Thymidine => ADP + DTMP + H+  (cytosol)
   Genes: WP_072748049.1

49. Uridylate kinase (dUMP) (URIDK2r), EC 2.7.4.9
   ATP + DUMP <=> ADP + DUDP  (cytosol)
   Genes: WP_072746469.1

50. Nucleoside-diphosphate kinase (ATP:dUDP) (NDPK6), EC 2.7.4.6
   ATP + DUDP <=> ADP + DUTP  (cytosol)
   Genes: WP_072745881.1 or WP_072747780.1

51. DUTP diphosphatase (DUTPDP), EC 3.6.1.23
   DUTP + H2O => DUMP + H+ + Diphosphate  (cytosol)
   Genes: WP_072746799.1

52. Diguanylate cyclase (DGUNC)
   2 GTP => 2 Diphosphate + Cyclic diguanosine monophosphate  (cytosol)
   Genes: WP_072745771.1 or WP_072748275.1 or WP_072748279.1 or WP_083581243.1 or WP_083581609.1 or WP_091764237.1 or WP_091764247.1

53. GTP amine hydrolysis (spontaneous) (GTPHs)
   GTP + H+ + H2O => Ammonium + XTP  (cytosol)
   Genes: none (spontaneous)

54. Nucleoside triphosphate pyrophosphorylase (xtp) (NTPP11), EC 3.6.1.66
   H2O + XTP => H+ + Diphosphate + Xanthosine 5'-phosphate  (cytosol)
   Genes: WP_072746914.1

55. Linear diguanylate phosphodiesterase (LDGUNPD)
   H2O + 5-Phosphoguanylyl(3->5)guanosine => 2 GMP + H+  (cytosol)

56. Nucleoside-diphosphate kinase (ATP:GDP) (NDPK1), EC 2.7.4.6
   ATP + GDP <=> ADP + GTP  (cytosol)
   Genes: WP_072745881.1 or WP_072747780.1

57. Nucleoside-diphosphate kinase (ATP:UDP) (NDPK2), EC 2.7.4.6
   ATP + UDP <=> ADP + UTP  (cytosol)
   Genes: WP_072745881.1 or WP_072747780.1

58. Nucleoside triphosphate pyrophosphorylase (utp) (NTPP8), EC 3.6.1.8
   H2O + UTP => H+ + Diphosphate + UMP  (cytosol)
   Genes: WP_072748348.1

59. Nicotinate-nucleotide adenylyltransferase (NNATr), EC 2.7.7.18
   ATP + H+ + Nicotinate D-ribonucleotide <=> Deamino-NAD+ + Diphosphate  (cytosol)
   Genes: WP_072746067.1

60. 5'-nucleotidase (CMP) (NTD4), EC 3.1.3.91
   CMP + H2O => Cytidine + Phosphate  (cytosol)
   Genes: WP_072745808.1 or WP_072747080.1

61. Cytidine deaminase (CYTD), EC 3.5.4.5
   Cytidine + H+ + H2O => Ammonium + Uridine  (cytosol)
   Genes: WP_072746433.1

62. 5'-nucleotidase (AMP) (NTD7), EC 3.1.3.5
   AMP + H2O => Adenosine + Phosphate  (cytosol)
   Genes: WP_072745808.1 or WP_072747080.1

63. Adenosine deaminase (ADA), EC 3.5.4.4
   Adenosine + H+ + H2O => Inosine + Ammonium  (cytosol)
   Genes: WP_072746428.1

64. Adenosine kinase (ADNK1), EC 2.7.1.74
   Adenosine + ATP => ADP + AMP + H+  (cytosol)
   Genes: WP_072746841.1 or WP_072747780.1

65. Nucleoside triphosphate pyrophosphorylase (gtp) (NTPP2), EC 3.6.1.8
   GTP + H2O => GMP + H+ + Diphosphate  (cytosol)
   Genes: WP_072748348.1 or WP_083581414.1

66. Nucleoside triphosphate pyrophosphorylase (atp) (NTPP6), EC 3.6.1.8
   ATP + H2O => AMP + H+ + Diphosphate  (cytosol)
   Genes: WP_072748348.1

67. Ribonucleoside-diphosphate reductase (ADP) (RNDR1), EC 1.17.4.1
   ADP + Reduced thioredoxin => DADP + H2O + Oxidized thioredoxin  (cytosol)
   Genes: WP_072748050.1 or WP_072748397.1 or WP_083581322.1

68. Deoxyadenylate kinase (DADK), EC 2.7.4.3
   ATP + DAMP <=> ADP + DADP  (cytosol)
   Genes: WP_072746751.1 or WP_072747780.1

69. Nucleoside-diphosphate kinase (ATP:dADP) (NDPK8), EC 2.7.4.6
   ATP + DADP <=> ADP + DATP  (cytosol)
   Genes: WP_072745881.1 or WP_072747780.1

70. DATP amine hydrolysis (spontaneous) (DATPHs)
   DATP + H+ + H2O => DITP + Ammonium  (cytosol)
   Genes: none (spontaneous)

71. Nucleoside triphosphate pyrophosphorylase (ditp) (NTPP10), EC 3.6.1.66
   DITP + H2O => DIMP + H+ + Diphosphate  (cytosol)
   Genes: WP_072746914.1

72. 5'-nucleotidase (dIMP) (NTD12)
   DIMP + H2O => Deoxyinosine + Phosphate  (cytosol)
   Genes: WP_072745808.1

73. Nucleoside triphosphate pyrophosphorylase (datp) (NTPP5), EC 3.6.1.19
   DATP + H2O => DAMP + H+ + Diphosphate  (cytosol)
   Genes: WP_072748348.1

74. 5'-nucleotidase (dAMP) (NTD6), EC 3.1.3.89
   DAMP + H2O => Deoxyadenosine + Phosphate  (cytosol)
   Genes: WP_072745808.1 or WP_072747080.1

75. Deoxyadenosine deaminase (DADA), EC 3.5.4.4
   Deoxyadenosine + H+ + H2O => Deoxyinosine + Ammonium  (cytosol)
   Genes: WP_072746428.1

76. Ribonucleoside-diphosphate reductase (GDP) (RNDR2), EC 1.17.4.1
   GDP + Reduced thioredoxin => DGDP + H2O + Oxidized thioredoxin  (cytosol)
   Genes: WP_072748050.1 or WP_072748397.1 or WP_083581322.1

77. Deoxyguanylate kinase (dGMP:ATP) (DGK1), EC 2.7.4.8
   ATP + DGMP <=> ADP + DGDP  (cytosol)
   Genes: WP_083581058.1

78. Nucleoside-diphosphate kinase (ATP:dGDP) (NDPK5), EC 2.7.4.6
   ATP + DGDP <=> ADP + DGTP  (cytosol)
   Genes: WP_072745881.1 or WP_072747780.1

79. Nucleoside triphosphate pyrophosphorylase (dgtp) (NTPP1), EC 3.6.1.19
   DGTP + H2O => DGMP + H+ + Diphosphate  (cytosol)
   Genes: WP_072748348.1 or WP_083581414.1

80. 5'-nucleotidase (dGMP) (NTD8), EC 3.1.3.89
   DGMP + H2O => Deoxyguanosine + Phosphate  (cytosol)
   Genes: WP_072745808.1 or WP_072747080.1

81. Nucleoside triphosphate tripolyhydrolase (NTPTP1), EC 3.1.5.1
   DGTP + H2O => Deoxyguanosine + Inorganic triphosphate  (cytosol)
   Genes: WP_072746216.1

82. Ribonucleoside-diphosphate reductase (UDP) (RNDR4), EC 1.17.4.1
   Reduced thioredoxin + UDP => DUDP + H2O + Oxidized thioredoxin  (cytosol)
   Genes: WP_072748050.1 or WP_072748397.1 or WP_083581322.1

Genes: WP_072746428.1, WP_072748118.1, WP_072747780.1, WP_072746691.1, WP_072748094.1, WP_083581278.1, WP_072746841.1, WP_072746809.1, WP_083581357.1, WP_072746433.1, WP_072746469.1, WP_083581598.1, WP_072746751.1, WP_083581058.1, WP_072745771.1, WP_072748275.1, WP_072748279.1, WP_083581243.1, WP_083581609.1, WP_091764237.1, WP_091764247.1, WP_072747607.1, WP_072748049.1, WP_072746430.1, WP_072746506.1, WP_072747040.1, WP_072746799.1, WP_072745679.1, WP_072745986.1, WP_072748356.1, WP_072746858.1, WP_072747910.1, WP_091764251.1, WP_072745687.1, WP_072745688.1, WP_072745881.1, WP_072746067.1, WP_072745808.1, WP_072747080.1, WP_072748348.1, WP_083581414.1, WP_072746914.1, WP_072746216.1, WP_072746377.1, WP_072746432.1, WP_072748050.1, WP_072748397.1, WP_083581322.1, WP_072746756.1, WP_072746427.1